Valine, leucine and isoleucine degradation - Babesia microti
KEGG pathway bmic00280
Organism: Babesia microti (Eukaryotes > Protists > Alveolates > Apicomplexans)
Derived from the reference map by orthology, which does not show that the pathway is active here.
Class: Metabolism > Amino acid metabolism

## Reactions
4-Methyl-2-oxopentanoate + Thiamin diphosphate => 3-Methyl-1-hydroxybutyl-ThPP. 4-Methyl-2-oxopentanoate + Thiamin diphosphate <=> 3-Methyl-1-hydroxybutyl-ThPP + CO2 (R07601, EC 1.2.4.4). Catalysed by 2-oxoisovalerate dehydrogenase E1 component subunit alpha: BmR1_04g05895; 2-oxoisovalerate dehydrogenase E1 component subunit beta: BMR1_03g00768.
3-Methyl-1-hydroxybutyl-ThPP + Enzyme N6-(lipoyl)lysine <=> [Dihydrolipoyllysine-residue (2-methylpropanoyl)transferase] S-(3-methylbutanoyl)dihydrolipoyllysine + Thiamin diphosphate (R07602, EC 1.2.4.4). Catalysed by 2-oxoisovalerate dehydrogenase E1 component subunit alpha: BmR1_04g05895; 2-oxoisovalerate dehydrogenase E1 component subunit beta: BMR1_03g00768.
[Dihydrolipoyllysine-residue (2-methylpropanoyl)transferase] S-(3-methylbutanoyl)dihydrolipoyllysine => 3-Methylbutanoyl-CoA + Enzyme N6-(dihydrolipoyl)lysine. 3-Methylbutanoyl-CoA + Enzyme N6-(dihydrolipoyl)lysine <=> CoA + [Dihydrolipoyllysine-residue (2-methylpropanoyl)transferase] S-(3-methylbutanoyl)dihydrolipoyllysine (R04097, EC 2.3.1.168). Catalysed by 2-oxoisovalerate dehydrogenase E2 component (dihydrolipoyl transacylase): BMR1_02g02985.
Enzyme N6-(dihydrolipoyl)lysine => Enzyme N6-(lipoyl)lysine. Enzyme N6-(dihydrolipoyl)lysine + NAD+ <=> Enzyme N6-(lipoyl)lysine + NADH + H+ (R07618, EC 1.8.1.4). Catalysed by dihydrolipoyl dehydrogenase: BMR1_03g04265.
3-Methyl-2-oxobutanoic acid + Thiamin diphosphate => 2-Methyl-1-hydroxypropyl-ThPP. 3-Methyl-2-oxobutanoic acid + Thiamin diphosphate <=> 2-Methyl-1-hydroxypropyl-ThPP + CO2 (R07599, EC 1.2.4.4). Catalysed by 2-oxoisovalerate dehydrogenase E1 component subunit alpha: BmR1_04g05895; 2-oxoisovalerate dehydrogenase E1 component subunit beta: BMR1_03g00768.
2-Methyl-1-hydroxypropyl-ThPP + Enzyme N6-(lipoyl)lysine <=> [Dihydrolipoyllysine-residue (2-methylpropanoyl)transferase] S-(2-methylpropanoyl)dihydrolipoyllysine + Thiamin diphosphate (R07600, EC 1.2.4.4). Catalysed by 2-oxoisovalerate dehydrogenase E1 component subunit alpha: BmR1_04g05895; 2-oxoisovalerate dehydrogenase E1 component subunit beta: BMR1_03g00768.
(S)-3-Methyl-2-oxopentanoic acid + Thiamin diphosphate => 2-Methyl-1-hydroxybutyl-ThPP. (S)-3-Methyl-2-oxopentanoic acid + Thiamin diphosphate <=> 2-Methyl-1-hydroxybutyl-ThPP + CO2 (R07603, EC 1.2.4.4). Catalysed by 2-oxoisovalerate dehydrogenase E1 component subunit alpha: BmR1_04g05895; 2-oxoisovalerate dehydrogenase E1 component subunit beta: BMR1_03g00768.
Enzyme N6-(lipoyl)lysine + 2-Methyl-1-hydroxybutyl-ThPP => [Dihydrolipoyllysine-residue (2-methylpropanoyl)transferase] S-(2-methylbutanoyl)dihydrolipoyllysine + Thiamin diphosphate. 2-Methyl-1-hydroxybutyl-ThPP + Enzyme N6-(lipoyl)lysine <=> [Dihydrolipoyllysine-residue (2-methylpropanoyl)transferase] S-(2-methylbutanoyl)dihydrolipoyllysine + Thiamin diphosphate (R07604, EC 1.2.4.4). Catalysed by 2-oxoisovalerate dehydrogenase E1 component subunit alpha: BmR1_04g05895; 2-oxoisovalerate dehydrogenase E1 component subunit beta: BMR1_03g00768.
[Dihydrolipoyllysine-residue (2-methylpropanoyl)transferase] S-(2-methylbutanoyl)dihydrolipoyllysine => (S)-2-Methylbutanoyl-CoA + Enzyme N6-(dihydrolipoyl)lysine. (S)-2-Methylbutanoyl-CoA + Enzyme N6-(dihydrolipoyl)lysine <=> CoA + [Dihydrolipoyllysine-residue (2-methylpropanoyl)transferase] S-(2-methylbutanoyl)dihydrolipoyllysine (R03174, EC 2.3.1.168). Catalysed by 2-oxoisovalerate dehydrogenase E2 component (dihydrolipoyl transacylase): BMR1_02g02985.
Acetyl-CoA <=> Acetoacetyl-CoA. 2 Acetyl-CoA <=> CoA + Acetoacetyl-CoA (R00238, EC 2.3.1.9). Catalysed by acetyl-CoA C-acetyltransferase: BMR1_03g04465.
[Dihydrolipoyllysine-residue (2-methylpropanoyl)transferase] S-(2-methylpropanoyl)dihydrolipoyllysine => 2-Methylpropanoyl-CoA + Enzyme N6-(dihydrolipoyl)lysine. 2-Methylpropanoyl-CoA + Enzyme N6-(dihydrolipoyl)lysine <=> CoA + [Dihydrolipoyllysine-residue (2-methylpropanoyl)transferase] S-(2-methylpropanoyl)dihydrolipoyllysine (R02662, EC 2.3.1.168). Catalysed by 2-oxoisovalerate dehydrogenase E2 component (dihydrolipoyl transacylase): BMR1_02g02985.
